# A0A8I6AHG2
Organism: Rattus norvegicus (translated from human by orthology)
Evidence: text mining, prediction, high-throughput screens or automatic expansion of pathway diagrams; not curated as such by hand
Identifier: A0A8I6AHG2

Text-mined or predicted regulation:
- Sp1 (Transcription factor Sp1) induces transcription of A0A8I6AHG2 [ExTRI; PMID 10731711, 15528990]
- Transcription factors without a cited paper, each regulates transcription of A0A8I6AHG2: A0A8I5ZMQ8, Egr1, Fos, Foxa1, Gata3, Hnf4a, Tfap2c [PAZAR, DoRothEA confidence D]